A KEGG organism pathway
Organism: Novosphingobium capsulatum (Prokaryotes > Bacteria > Alphaproteobacteria > Novosphingobium)
Genes are placed on KEGG's reference pathway by orthology. The organism may not use every step.
Only part of this genome's gene assignments is listed here.

Reaction sequence 1 (genes listed for only part of it):
1. D-Glucose 1-phosphate => UDP-glucose. UTP + D-Glucose 1-phosphate <=> Diphosphate + UDP-glucose (R00289, EC 2.7.7.9). Catalysed by UTP--glucose-1-phosphate uridylyltransferase: galU (U0041_04220).
2. UDP-glucose => Amylose. Reaction R00292.
3. From the substrate of step 1: D-Glucose 1-phosphate => ADP-glucose. ATP + D-Glucose 1-phosphate <=> Diphosphate + ADP-glucose (R00948, EC 2.7.7.27). Catalysed by glucose-1-phosphate adenylyltransferase: glgC (U0041_14905).
4. ADP-glucose => Amylose. ADP-glucose + Amylose <=> ADP + Amylose (R02421, EC 2.4.1.21). Catalysed by starch synthase: glgA (U0041_14910).
5. Amylose <=> Starch (R02110, EC 2.4.1.18). Catalysed by 1,4-alpha-glucan branching enzyme: glgB (U0041_14900).

Further reactions:
  Starch => D-Glucose 1-phosphate. Starch + Orthophosphate <=> Amylose + D-Glucose 1-phosphate (R02111, EC 2.4.1.1). Catalysed by glycogen debranching enzyme: glgX (U0041_14920).
  alpha,alpha-Trehalose => D-Glucose. alpha,alpha-Trehalose + H2O <=> 2 D-Glucose (R00010, EC 3.2.1.28). Catalysed by alpha,alpha-trehalase: treA (U0041_19725).
  D-Glucose 6-phosphate <=> D-Fructose 6-phosphate (R00771, EC 5.3.1.9). Catalysed by glucose-6-phosphate isomerase: pgi (U0041_12515).
  alpha,alpha'-Trehalose 6-phosphate => alpha,alpha-Trehalose. alpha,alpha'-Trehalose 6-phosphate + H2O <=> alpha,alpha-Trehalose + Orthophosphate (R02778, EC 3.1.3.12). Catalysed by trehalose 6-phosphate phosphatase: otsB (U0041_01100).
  Cellobiose => D-Glucose. Cellobiose + H2O <=> 2 D-Glucose (R00306, EC 3.2.1.21). Catalysed by beta-glucosidase: U0041_11245; beta-glucosidase: U0041_04420.
  Cellulose => Cellodextrin. Cellulose + H2O <=> Cellulose + Cellodextrin (R11307, EC 3.2.1.4). Catalysed by endoglucanase: U0041_04900.
  Cellodextrin => Cellobiose + D-Glucose. Cellodextrin + (n-2) H2O <=> (n-2) D-Glucose + Cellobiose (R02887, EC 3.2.1.21). Catalysed by beta-glucosidase: U0041_11245; beta-glucosidase: U0041_04420.
  Cellodextrin <=> Cellobiose (R11308, EC 3.2.1.4). Catalysed by endoglucanase: U0041_04900.
  Starch <=> Dextrin + Maltose (R02112, EC 3.2.1.1). Catalysed by alpha-amylase: amyA (U0041_12830).
  Maltose => D-Glucose. Maltose + H2O <=> 2 D-Glucose (R00028, EC 3.2.1.20). Catalysed by alpha-glucosidase: U0041_06210, U0041_07750, U0041_11185.
  Maltodextrin => Maltose. Maltodextrin + H2O <=> Maltose (R11262, EC 3.2.1.1). Catalysed by alpha-amylase: amyA.
  Sucrose => D-Glucose + D-Fructose. Sucrose + H2O <=> D-Fructose + D-Glucose (R00801, EC 3.2.1.20). Catalysed by alpha-glucosidase: U0041_06210, U0041_07750, U0041_11185.
  beta-D-Glucoside => D-Glucose. beta-D-Glucoside + H2O <=> D-Glucose + ROH (R03527, EC 3.2.1.21). Catalysed by beta-glucosidase: U0041_11245; beta-glucosidase: U0041_04420.

This pathway is Starch and sucrose metabolism - Novosphingobium capsulatum.
KEGG pathway ncp00500
Class: Metabolism > Carbohydrate metabolism

Modules complete in this genome:
  Glycogen biosynthesis, glucose-1P => glycogen/starch (M00854)
